Pathway: Fatty acid biosynthesis - Burkholderia anthina
KEGG pathway bann00061
Organism: Burkholderia anthina (Prokaryotes > Bacteria > Betaproteobacteria > Burkholderia)
The steps and any description are KEGG's general ones. This genome's genes are matched to them by orthology.
Only part of this genome's gene assignments is listed here.
Class: Metabolism > Lipid metabolism

[Fatty acid biosynthesis, elongation (module M00083, complete in this genome)]
(1) Acetyl-[acyl-carrier protein] + Malonyl-[acyl-carrier protein] => Acetoacetyl-[acp]. Acetyl-[acyl-carrier protein] + Malonyl-[acyl-carrier protein] <=> Acetoacetyl-[acp] + CO2 + Acyl-carrier protein (R04355, EC 2.3.1.179). Catalysed by 3-oxoacyl-[acyl-carrier-protein] synthase II: fabF (JFN94_05450).
(2) Acetoacetyl-[acp] <=> (3R)-3-Hydroxybutanoyl-[acyl-carrier protein]. (3R)-3-Hydroxybutanoyl-[acyl-carrier protein] + NADP+ <=> Acetoacetyl-[acp] + NADPH + H+ (R04533, EC 1.1.1.100). Catalysed by 3-oxoacyl-[acyl-carrier protein] reductase: JFN94_12450, JFN94_12760, JFN94_28130.
(3) (3R)-3-Hydroxybutanoyl-[acyl-carrier protein] <=> But-2-enoyl-[acyl-carrier protein]. (3R)-3-Hydroxybutanoyl-[acyl-carrier protein] <=> But-2-enoyl-[acyl-carrier protein] + H2O (R04428, EC 4.2.1.59). Catalysed by 3-hydroxyacyl-[acyl-carrier-protein] dehydratase: fabZ (JFN94_10120).
(4) But-2-enoyl-[acyl-carrier protein] <=> Butyryl-[acp]. Reaction R04429 or R04430.
(5) Butyryl-[acp] + Malonyl-[acyl-carrier protein] => 3-Oxohexanoyl-[acp]. Butyryl-[acp] + Malonyl-[acyl-carrier protein] <=> 3-Oxohexanoyl-[acp] + CO2 + Acyl-carrier protein (R04952, EC 2.3.1.179). Catalysed by 3-oxoacyl-[acyl-carrier-protein] synthase II: fabF.
(6) 3-Oxohexanoyl-[acp] <=> (3R)-3-Hydroxyhexanoyl-[acyl-carrier protein]. (3R)-3-Hydroxyhexanoyl-[acyl-carrier protein] + NADP+ <=> 3-Oxohexanoyl-[acp] + NADPH + H+ (R04953, EC 1.1.1.100). Catalysed by 3-oxoacyl-[acyl-carrier protein] reductase: JFN94_12450, JFN94_12760, JFN94_28130.
(7) (3R)-3-Hydroxyhexanoyl-[acyl-carrier protein] <=> trans-Hex-2-enoyl-[acp]. (3R)-3-Hydroxyhexanoyl-[acyl-carrier protein] <=> trans-Hex-2-enoyl-[acp] + H2O (R04954, EC 4.2.1.59). Catalysed by 3-hydroxyacyl-[acyl-carrier-protein] dehydratase: fabZ.
(8) trans-Hex-2-enoyl-[acp] <=> Hexanoyl-[acp]. Reaction R04955 or R04956.
(9) Hexanoyl-[acp] + Malonyl-[acyl-carrier protein] => 3-Oxooctanoyl-[acp]. Hexanoyl-[acp] + Malonyl-[acyl-carrier protein] <=> 3-Oxooctanoyl-[acp] + CO2 + Acyl-carrier protein (R04957, EC 2.3.1.179). Catalysed by 3-oxoacyl-[acyl-carrier-protein] synthase II: fabF.
(10) 3-Oxooctanoyl-[acp] <=> (3R)-3-Hydroxyoctanoyl-[acyl-carrier protein]. (3R)-3-Hydroxyoctanoyl-[acyl-carrier protein] + NADP+ <=> 3-Oxooctanoyl-[acp] + NADPH + H+ (R04536, EC 1.1.1.100). Catalysed by 3-oxoacyl-[acyl-carrier protein] reductase: JFN94_12450, JFN94_12760, JFN94_28130.
(11) (3R)-3-Hydroxyoctanoyl-[acyl-carrier protein] <=> trans-Oct-2-enoyl-[acp]. (3R)-3-Hydroxyoctanoyl-[acyl-carrier protein] <=> trans-Oct-2-enoyl-[acp] + H2O (R04537, EC 4.2.1.59). Catalysed by 3-hydroxyacyl-[acyl-carrier-protein] dehydratase: fabZ.
(12) trans-Oct-2-enoyl-[acp] <=> Octanoyl-[acp]. Reaction R04958 or R04959.
(13) Octanoyl-[acp] + Malonyl-[acyl-carrier protein] => 3-Oxodecanoyl-[acp]. Octanoyl-[acp] + Malonyl-[acyl-carrier protein] <=> 3-Oxodecanoyl-[acp] + CO2 + Acyl-carrier protein (R04960, EC 2.3.1.179). Catalysed by 3-oxoacyl-[acyl-carrier-protein] synthase II: fabF.
(14) 3-Oxodecanoyl-[acp] <=> (3R)-3-Hydroxydecanoyl-[acyl-carrier protein]. (3R)-3-Hydroxydecanoyl-[acyl-carrier protein] + NADP+ <=> 3-Oxodecanoyl-[acp] + NADPH (R04534, EC 1.1.1.100). Catalysed by 3-oxoacyl-[acyl-carrier protein] reductase: JFN94_12450, JFN94_12760, JFN94_28130.
(15) (3R)-3-Hydroxydecanoyl-[acyl-carrier protein] <=> trans-Dec-2-enoyl-[acp]. (3R)-3-Hydroxydecanoyl-[acyl-carrier protein] <=> trans-Dec-2-enoyl-[acp] + H2O (R04535, EC 4.2.1.59). Catalysed by 3-hydroxyacyl-[acyl-carrier-protein] dehydratase: fabZ.
(16) trans-Dec-2-enoyl-[acp] <=> Decanoyl-[acp]. Reaction R04961 or R04962.
(17) Decanoyl-[acp] + Malonyl-[acyl-carrier protein] => 3-Oxododecanoyl-[acp]. Decanoyl-[acp] + Malonyl-[acyl-carrier protein] <=> 3-Oxododecanoyl-[acp] + CO2 + Acyl-carrier protein (R04963, EC 2.3.1.179). Catalysed by 3-oxoacyl-[acyl-carrier-protein] synthase II: fabF.
(18) 3-Oxododecanoyl-[acp] <=> (3R)-3-Hydroxydodecanoyl-[acyl-carrier protein]. (3R)-3-Hydroxydodecanoyl-[acyl-carrier protein] + NADP+ <=> 3-Oxododecanoyl-[acp] + NADPH + H+ (R04964, EC 1.1.1.100). Catalysed by 3-oxoacyl-[acyl-carrier protein] reductase: JFN94_12450, JFN94_12760, JFN94_28130.
(19) (3R)-3-Hydroxydodecanoyl-[acyl-carrier protein] <=> trans-Dodec-2-enoyl-[acp]. (3R)-3-Hydroxydodecanoyl-[acyl-carrier protein] <=> trans-Dodec-2-enoyl-[acp] + H2O (R04965, EC 4.2.1.59). Catalysed by 3-hydroxyacyl-[acyl-carrier-protein] dehydratase: fabZ.
(20) trans-Dodec-2-enoyl-[acp] <=> Dodecanoyl-[acyl-carrier protein]. Reaction R04724 or R04725.
(21) Dodecanoyl-[acyl-carrier protein] + Malonyl-[acyl-carrier protein] => 3-Oxotetradecanoyl-[acp]. Dodecanoyl-[acyl-carrier protein] + Malonyl-[acyl-carrier protein] <=> 3-Oxotetradecanoyl-[acp] + CO2 + Acyl-carrier protein (R04726, EC 2.3.1.179). Catalysed by 3-oxoacyl-[acyl-carrier-protein] synthase II: fabF.
(22) 3-Oxotetradecanoyl-[acp] <=> (3R)-3-Hydroxytetradecanoyl-[acyl-carrier protein]. (3R)-3-Hydroxytetradecanoyl-[acyl-carrier protein] + NADP+ <=> 3-Oxotetradecanoyl-[acp] + NADPH + H+ (R04566, EC 1.1.1.100). Catalysed by 3-oxoacyl-[acyl-carrier protein] reductase: JFN94_12450, JFN94_12760, JFN94_28130.
(23) (3R)-3-Hydroxytetradecanoyl-[acyl-carrier protein] <=> trans-Tetradec-2-enoyl-[acp]. (3R)-3-Hydroxytetradecanoyl-[acyl-carrier protein] <=> trans-Tetradec-2-enoyl-[acp] + H2O (R04568, EC 4.2.1.59). Catalysed by 3-hydroxyacyl-[acyl-carrier-protein] dehydratase: fabZ.
(24) trans-Tetradec-2-enoyl-[acp] <=> Tetradecanoyl-[acp]. Reaction R04966 or R04967.
(25) Tetradecanoyl-[acp] + Malonyl-[acyl-carrier protein] => 3-Oxohexadecanoyl-[acp]. Tetradecanoyl-[acp] + Malonyl-[acyl-carrier protein] <=> 3-Oxohexadecanoyl-[acp] + CO2 + Acyl-carrier protein (R04968, EC 2.3.1.179). Catalysed by 3-oxoacyl-[acyl-carrier-protein] synthase II: fabF.
(26) 3-Oxohexadecanoyl-[acp] <=> (3R)-3-Hydroxypalmitoyl-[acyl-carrier protein]. (3R)-3-Hydroxypalmitoyl-[acyl-carrier protein] + NADP+ <=> 3-Oxohexadecanoyl-[acp] + NADPH + H+ (R04543, EC 1.1.1.100). Catalysed by 3-oxoacyl-[acyl-carrier protein] reductase: JFN94_12450, JFN94_12760, JFN94_28130.
(27) (3R)-3-Hydroxypalmitoyl-[acyl-carrier protein] <=> trans-Hexadec-2-enoyl-[acp]. (3R)-3-Hydroxypalmitoyl-[acyl-carrier protein] <=> trans-Hexadec-2-enoyl-[acp] + H2O (R04544, EC 4.2.1.59). Catalysed by 3-hydroxyacyl-[acyl-carrier-protein] dehydratase: fabZ.
(28) trans-Hexadec-2-enoyl-[acp] <=> Hexadecanoyl-[acp]. Reaction R04969 or R04970.

[Further reactions]
* Acetyl-CoA <=> Malonyl-CoA. ATP + Acetyl-CoA + HCO3- <=> ADP + Orthophosphate + Malonyl-CoA (R00742, EC 6.4.1.2). Catalysed by acetyl-CoA carboxylase, biotin carboxylase subunit: accC (JFN94_02745).
* Malonyl-CoA => Malonyl-[acyl-carrier protein]. Malonyl-CoA + Acyl-carrier protein <=> CoA + Malonyl-[acyl-carrier protein] (R01626, EC 2.3.1.39). Catalysed by [acyl-carrier-protein] S-malonyltransferase: fabD (JFN94_05435), mdcH (JFN94_06215).
* Hexadecanoic acid => Palmitoyl-CoA. ATP + Hexadecanoic acid + CoA <=> AMP + Palmitoyl-CoA + Diphosphate (R01280, EC 6.2.1.3). Catalysed by long-chain-fatty-acid---CoA ligase: JFN94_02465, JFN94_07800, JFN94_13150.
* Acyl-[acyl-carrier protein] + Malonyl-[acyl-carrier protein] => 3-Oxoacyl-[acyl-carrier protein]. Acyl-[acyl-carrier protein] + Malonyl-[acyl-carrier protein] <=> 3-Oxoacyl-[acyl-carrier protein] + CO2 + Acyl-carrier protein (R02768, EC 2.3.1.179). Catalysed by 3-oxoacyl-[acyl-carrier-protein] synthase II: fabF.
* 3-Oxoacyl-[acyl-carrier protein] <=> (3R)-3-Hydroxyacyl-[acyl-carrier protein]. (3R)-3-Hydroxyacyl-[acyl-carrier protein] + NADP+ <=> 3-Oxoacyl-[acyl-carrier protein] + NADPH + H+ (R02767, EC 1.1.1.100). Catalysed by 3-oxoacyl-[acyl-carrier protein] reductase: JFN94_12450, JFN94_12760, JFN94_28130.
* (3R)-3-Hydroxyacyl-[acyl-carrier protein] <=> trans-2,3-Dehydroacyl-[acyl-carrier protein]. (3R)-3-Hydroxyacyl-[acyl-carrier protein] <=> trans-2,3-Dehydroacyl-[acyl-carrier protein] + H2O (R10208, EC 4.2.1.59). Catalysed by 3-hydroxyacyl-[acyl-carrier-protein] dehydratase: fabZ.
* Hexadecanoyl-[acp] + Malonyl-[acyl-carrier protein] => 3-Oxostearoyl-[acp]. Hexadecanoyl-[acp] + Malonyl-[acyl-carrier protein] <=> 3-Oxostearoyl-[acp] + Acyl-carrier protein + CO2 (R07762, EC 2.3.1.179). Catalysed by 3-oxoacyl-[acyl-carrier-protein] synthase II: fabF.
* 3-Oxostearoyl-[acp] <=> (3R)-3-Hydroxyoctadecanoyl-[acyl-carrier protein]. 3-Oxostearoyl-[acp] + NADPH + H+ <=> (3R)-3-Hydroxyoctadecanoyl-[acyl-carrier protein] + NADP+ (R07763, EC 1.1.1.100). Catalysed by 3-oxoacyl-[acyl-carrier protein] reductase: JFN94_12450, JFN94_12760, JFN94_28130.
* (3R)-3-Hydroxyoctadecanoyl-[acyl-carrier protein] <=> (2E)-Octadecenoyl-[acp]. (3R)-3-Hydroxyoctadecanoyl-[acyl-carrier protein] <=> (2E)-Octadecenoyl-[acp] + H2O (R07764, EC 2.3.1.-, 4.2.1.-). Catalysed by 3-hydroxyacyl-[acyl-carrier-protein] dehydratase: fabZ.
* Long-chain fatty acid => Long-chain acyl-CoA. ATP + Long-chain fatty acid + CoA <=> AMP + Diphosphate + Long-chain acyl-CoA (R00390, EC 6.2.1.3). Catalysed by long-chain-fatty-acid---CoA ligase: JFN94_02465, JFN94_07800, JFN94_13150.

[Modules complete in this genome]
* beta-Oxidation, acyl-CoA synthesis (M00086)
* Fatty acid biosynthesis, elongation (M00083)
